A KEGG organism pathway
Organism: Pseudomonas ogarae SWRI108 (Prokaryotes > Bacteria > other Gammaproteobacteria > Pseudomonas)
Genes are placed on KEGG's reference pathway by orthology. The organism may not use every step.

[Reactions]
3-Hydroxyanthranilate => Cinnavalininate. 2 3-Hydroxyanthranilate + 4 Oxygen <=> Cinnavalininate + 2 Superoxide + 2 Hydrogen peroxide + 2 H+ (R02670, EC 1.11.1.21, 1.11.1.6). Catalysed by catalase: katE (HU749_001015), HU749_011000, HU749_012120, katB (HU749_025785), HU749_026755; catalase-peroxidase: katG (HU749_004655).
Indole-3-acetaldehyde => Indole-3-acetate. Indole-3-acetaldehyde + NAD+ + H2O <=> Indole-3-acetate + NADH + H+ (R02678, EC 1.2.1.3). Catalysed by aldehyde dehydrogenase (NAD+): HU749_012075, HU749_013315, HU749_018670, HU749_019385.
L-Tryptophan => (Indol-3-yl)acetamide. L-Tryptophan + Oxygen <=> (Indol-3-yl)acetamide + CO2 + H2O (R00679, EC 1.13.12.3). Catalysed by tryptophan 2-monooxygenase: HU749_024435.
(Indol-3-yl)acetamide => Indole-3-acetate. (Indol-3-yl)acetamide + H2O <=> Indole-3-acetate + Ammonia (R03096, EC 3.5.1.4). Catalysed by amidase: HU749_013895, HU749_016720, HU749_019530.
3-Indoleacetonitrile => Indole-3-acetate. 3-Indoleacetonitrile + 2 H2O <=> Indole-3-acetate + Ammonia (R03093, EC 3.5.5.1). Catalysed by nitrilase: HU749_014440.
3-Hydroxykynurenamine => 4,8-Dihydroxyquinoline. 3-Hydroxykynurenamine + Oxygen <=> 4,8-Dihydroxyquinoline + Ammonia + Hydrogen peroxide (R04907, EC 1.4.3.4). Catalysed by monoamine oxidase: HU749_027970.
2-Oxoadipate => Glutaryl-CoA. 2-Oxoadipate + CoA + NAD+ <=> Glutaryl-CoA + CO2 + NADH + H+ (R01933, EC 1.2.1.-). Catalysed by dihydrolipoyl dehydrogenase: lpdA (HU749_000720), lpdA (HU749_018165), lpdA (HU749_021815); 2-oxoglutarate dehydrogenase E2 component (dihydrolipoamide succinyltransferase): odhB (HU749_021820).
Glutaryl-CoA => Crotonoyl-CoA. Glutaryl-CoA + Electron-transferring flavoprotein <=> Crotonoyl-CoA + Reduced electron-transferring flavoprotein + CO2 (R02488, EC 1.3.8.6). Catalysed by glutaryl-CoA dehydrogenase: HU749_001675.
Crotonoyl-CoA => (S)-3-Hydroxybutanoyl-CoA. (S)-3-Hydroxybutanoyl-CoA <=> Crotonoyl-CoA + H2O (R03026, EC 4.2.1.17). Catalysed by enoyl-CoA hydratase: HU749_015905; 3-hydroxyacyl-CoA dehydrogenase / enoyl-CoA hydratase / 3-hydroxybutyryl-CoA epimerase: HU749_021110; 3-hydroxyacyl-CoA dehydrogenase / enoyl-CoA hydratase / 3-hydroxybutyryl-CoA epimerase / enoyl-CoA isomerase: fadB (HU749_010515).
(S)-3-Hydroxybutanoyl-CoA => Acetoacetyl-CoA. (S)-3-Hydroxybutanoyl-CoA + NAD+ <=> Acetoacetyl-CoA + NADH + H+ (R01975, EC 1.1.1.35). Catalysed by 3-hydroxyacyl-CoA dehydrogenase / enoyl-CoA hydratase / 3-hydroxybutyryl-CoA epimerase: HU749_021110; 3-hydroxyacyl-CoA dehydrogenase / enoyl-CoA hydratase / 3-hydroxybutyryl-CoA epimerase / enoyl-CoA isomerase: fadB.
Acetoacetyl-CoA => Acetyl-CoA. 2 Acetyl-CoA <=> CoA + Acetoacetyl-CoA (R00238, EC 2.3.1.9). Catalysed by acetyl-CoA C-acetyltransferase: HU749_004335, HU749_011345, HU749_012000, HU749_015915, HU749_021115.
5-Hydroxykynurenamine => 4,6-Dihydroxyquinoline. 5-Hydroxykynurenamine + H2O + Oxygen <=> 4,6-Dihydroxyquinoline + Ammonia + Hydrogen peroxide + H2O (R04908, EC 1.4.3.4). Catalysed by monoamine oxidase: HU749_027970.
Serotonin => 5-Hydroxyindoleacetaldehyde. Serotonin + H2O + Oxygen <=> 5-Hydroxyindoleacetaldehyde + Ammonia + Hydrogen peroxide (R02908, EC 1.4.3.4). Catalysed by monoamine oxidase: HU749_027970.
5-Hydroxyindoleacetaldehyde => 5-Hydroxyindoleacetate. 5-Hydroxyindoleacetaldehyde + NAD+ + H2O <=> 5-Hydroxyindoleacetate + H+ + NADH (R04903, EC 1.2.1.3). Catalysed by aldehyde dehydrogenase (NAD+): HU749_012075, HU749_013315, HU749_018670, HU749_019385.
Tryptamine => Indole-3-acetaldehyde. Tryptamine + H2O + Oxygen <=> Indole-3-acetaldehyde + Ammonia + Hydrogen peroxide (R02173, EC 1.4.3.4). Catalysed by monoamine oxidase: HU749_027970.

Name of this pathway: Tryptophan metabolism - Pseudomonas ogarae SWRI108
KEGG pathway pza00380
Class: Metabolism > Amino acid metabolism
